Coenzyme A biosynthesis in Desemzia incerta

Class: Cofactor biosynthesis. Proteins placed by automatic annotation (unreviewed entries).

Sub-pathway: CoA from (R)-pantothenate
Step 1 of 5: pantothenate kinase (EC 2.7.1.33). Genes: coaA (SAMN04488506_0201, A0A1I5UUS3)
  (R)-pantothenate + ATP = (R)-4'-phosphopantothenate + ADP + H(+) [RHEA:16373]
Step 3 of 5: phosphopantothenoylcysteine decarboxylase (EC 4.1.1.36); phosphopantothenate--cysteine ligase (CTP) (EC 6.3.2.5). Genes: coaBC (SAMN04488506_1121, A0A1I5WV14)
  N-[(R)-4-phosphopantothenoyl]-L-cysteine + H(+) = (R)-4'-phosphopantetheine + CO2 [RHEA:16793]
  (R)-4'-phosphopantothenate + L-cysteine + CTP = N-[(R)-4-phosphopantothenoyl]-L-cysteine + CMP + diphosphate + H(+) [RHEA:19397]
Step 4 of 5: pantetheine-phosphate adenylyltransferase (EC 2.7.7.3). Genes: coaD (SAMN04488506_2133, A0A1I5YN14)
  (R)-4'-phosphopantetheine + ATP + H(+) = 3'-dephospho-CoA + diphosphate [RHEA:19801]
Step 5 of 5: dephospho-CoA kinase (EC 2.7.1.24). Genes: coaE (SAMN04488506_0673, A0A1I5VZ58)
  3'-dephospho-CoA + ATP = ADP + CoA + H(+) [RHEA:18245]
